One subsystem of EMBL GEMs Methylobacter marinus A45, a genome-scale metabolic model of Methylobacter marinus A45: 16 reactions and 13 genes.
The model file names no subsystems; reactions are grouped by the subsystem or pathway that their identifiers have in BiGG, VMH, KEGG or MetaCyc, so a group may be only a fragment of its pathway.

1. Acetolactate synthase, EC 2.2.1.6
   H+ + 2 Pyruvate -> (S)-2-Acetolactate + CO2  (cytosol)
   Genes: WP_020159344.1 and WP_020159345.1

2. Ketol-acid reductoisomerase (2,3-dihydroxy-3-methylbutanoate), EC 1.1.1.86
   (R)-2,3-Dihydroxy-3-methylbutanoate + NADP+ <-> (S)-2-Acetolactate + H+ + NADPH  (cytosol)
   Genes: WP_020159346.1

3. Dihydroxy-acid dehydratase (2,3-dihydroxy-3-methylbutanoate), EC 4.2.1.9
   (R)-2,3-Dihydroxy-3-methylbutanoate -> 3-Methyl-2-oxobutanoate + H2O  (cytosol)
   Genes: WP_020157224.1 or WP_027146954.1

4. 2-isopropylmalate synthase, EC 2.3.3.13
   3-Methyl-2-oxobutanoate + Acetyl-CoA + H2O -> 3-Carboxy-3-hydroxy-4-methylpentanoate + CoA + H+  (cytosol)
   Genes: WP_020158443.1 or WP_020159383.1

5. 2-isopropylmalate hydratase, EC 4.2.1.33
   2-Isopropylmaleate + H2O <-> 3-Carboxy-3-hydroxy-4-methylpentanoate  (cytosol)
   Genes: WP_020157924.1 and WP_020157925.1

6. Valine transaminase, EC 2.6.1.6
   2-Oxoglutarate + L-Valine <-> 3-Methyl-2-oxobutanoate + L-Glutamate  (cytosol)
   Genes: WP_020158263.1 or WP_040590483.1

7. Isoleucine transaminase, EC 2.6.1.42
   2-Oxoglutarate + L-Isoleucine <-> (S)-3-Methyl-2-oxopentanoate + L-Glutamate  (cytosol)
   Genes: WP_020158263.1 or WP_040590483.1

8. Leucine transaminase, EC 2.6.1.67
   2-Oxoglutarate + L-Leucine <-> 4-Methyl-2-oxopentanoate + L-Glutamate  (cytosol)
   Genes: WP_040590483.1

9. Leucine transaminase (irreversible), EC 2.6.1.67
   4-Methyl-2-oxopentanoate + L-Glutamate -> 2-Oxoglutarate + L-Leucine  (cytosol)
   Genes: WP_020158263.1

10. 3-isopropylmalate dehydrogenase, EC 1.1.1.85
   3-Carboxy-2-hydroxy-4-methylpentanoate + NAD+ -> 3-Carboxy-4-methyl-2-oxopentanoate + H+ + NADH  (cytosol)
   Genes: WP_020157923.1

11. 2-Oxo-4-methyl-3-carboxypentanoate decarboxylation, EC 1.1.1.85
   3-Carboxy-4-methyl-2-oxopentanoate + H+ -> 4-Methyl-2-oxopentanoate + CO2  (cytosol)
   Genes: none (spontaneous)

12. 3-isopropylmalate dehydratase, EC 4.2.1.33
   3-Carboxy-2-hydroxy-4-methylpentanoate <-> 2-Isopropylmaleate + H2O  (cytosol)
   Genes: WP_020157924.1 and WP_020157925.1

13. L-threonine deaminase, EC 4.3.1.19
   L-Threonine -> 2-Oxobutanoate + Ammonium  (cytosol)
   Genes: WP_020158249.1

14. 2-aceto-2-hydroxybutanoate synthase, EC 2.2.1.6
   2-Oxobutanoate + H+ + Pyruvate -> (S)-2-Aceto-2-hydroxybutanoate + CO2  (cytosol)
   Genes: WP_020159344.1 and WP_020159345.1

15. Ketol-acid reductoisomerase (2-Acetolactate), EC 1.1.1.86
   (S)-2-Aceto-2-hydroxybutanoate + H+ + NADPH <-> (R)-2,3-Dihydroxy-3-methylpentanoate + NADP+  (cytosol)
   Genes: WP_020159346.1

16. Dihydroxy-acid dehydratase (2,3-dihydroxy-3-methylpentanoate), EC 4.2.1.9
   (R)-2,3-Dihydroxy-3-methylpentanoate -> (S)-3-Methyl-2-oxopentanoate + H2O  (cytosol)
   Genes: WP_020157224.1 or WP_027146954.1

Subsystem: Valine, leucine, and isoleucine metabolism